Regulon: Bradi1g63600 targets
Species: Brachypodium distachyon
Database: PlantRegMap
Method: promoter motif matches that lie in conserved elements or pass the FunTFBS conservation filter

Targets with a functional binding site (FunTFBS) (10):
Bradi1g02735, Bradi1g09216, Bradi1g46387, Bradi1g75707, Bradi2g19740, Bradi2g60960, Bradi3g22875, Bradi3g33250, Bradi4g11320, Bradi4g36976

Targets with a motif in a conserved element (16):
Bradi3g59120, Bradi1g20620, Bradi3g15607, Bradi5g07170, Bradi4g11840, Bradi4g03340, Bradi4g35214, Bradi3g46728, Bradi1g60680, Bradi2g15405, Bradi3g29329, Bradi2g01050, Bradi1g36585, Bradi2g08790, Bradi1g58830, Bradi2g07076
